# RNA biosynthesis > RNA polymerase II-dependent transcription > transcription co-activation > MEDIATOR complex > other components > component MED26

Organism: Solanum lycopersicum
Source: MapMan bin assignment (PLAZA 5.0)

Genes assigned to this bin (3):
- Solyc03g044350.3
- LOC101248344 (probable mediator of RNA polymerase II transcription subunit 26b)
- LOC101249035 (probable mediator of RNA polymerase II transcription subunit 26b)

Identifier: 15.3.4.4.5.2
Parent bin: RNA biosynthesis > RNA polymerase II-dependent transcription > transcription co-activation > MEDIATOR complex > other components
